AGORA2 Streptococcus pyogenes MGAS9429: Reactions with no subsystem
Organism: Streptococcus pyogenes MGAS9429
4 reactions and 18 genes.

reaction | equation | compartment | EC | gene rule | PMID
ATPS4: ATP synthase (four protons for one ATP) | ADP [cytosol] + 4 H+ [extracellular space] + phosphate [cytosol] => ATP [cytosol] + H2O [cytosol] + 3 H+ [cytosol] | several | 3.6.3.14 | (370551.3.peg.128 and 370551.3.peg.129 and 370551.3.peg.130 and 370551.3.peg.131 and 370551.3.peg.132 and 370551.3.peg.133 and 370551.3.peg.134 and 370551.3.peg.135) or (370551.3.peg.629 and 370551.3.peg.630 and 370551.3.peg.631 and 370551.3.peg.632 and 370551.3.peg.633 and 370551.3.peg.634 and 370551.3.peg.635 and 370551.3.peg.636) | -
FE2DH: Fe2 NAD oxidoreductase | 2 Fe2+ + H+ + NAD+ <=> 2 Fe3+ + NADH | cytosol | - | g.1107.peg.655 | -
biomass112 | 0.0079397 10-Formyltetrahydrofolate + 0.0079397 2-Demethylmenaquinone 8 + 0.0079397 5-Methyltetrahydrofolate + 0.0079397 acyl carrier protein + 0.0018061 Peptidoglycan polymer (n subunits) + 0.0079397 Adenosylcobalamin + 0.0018061 Anteisoheptadecanoyllipoteichoic acid (n=24), linked, unsubstituted + 0.0018061 Anteisoheptadecanoyllipoteichoic acid (n=24), linked, N-acetyl-D-glucosamine + 0.0018061 Anteisoheptadecanoyllipoteichoic acid (n=24), linked, D-alanine substituted + 0.0018061 Anteisoheptadecanoyllipoteichoic acid (n=24), linked, glucose substituted + 0.26756 L-alanine + 0.0079397 S-Adenosyl-L-methionine + 0.1934 L-arginine + 0.14833 L-asparagine + 0.14833 L-aspartate + 41.2914 ATP + 0.0079397 calcium(2+) + 0.0079397 Chloride + 0.0085871 cardiolipin (tetraoctadecanoyl, n-C18:0) + 0.0085871 cardiolipin (14-methyl-hexadecanoyl, anteiso-C17) + 0.0085871 cardiolipin (15-methyl-hexadecanoyl, iso-C17) + 0.0079397 CoA + 0.0079397 Co2+ + 0.026124 CTP + 0.0079397 Cu2+ + 0.056954 L-cysteine + 0.016519 dATP + 0.010358 dCTP + 0.010358 dGTP + DNA replication + 0.016519 dTTP + 0.0079397 FAD + 0.0079397 Fe2+ + 0.0079397 Fe3+ + 0.26101 L-glutamine + 0.26101 L-glutamate + 0.40933 Glycine + 0.0018061 glycerol teichoic acid (n=45), linked, unsubstituted + 0.0018061 glycerol teichoic acid (n=45), linked, D-ala substituted + 0.0018061 glycerol teichoic acid (n=45), linked, glucose substituted + 0.0079397 Reduced glutathione + 0.042403 GTP + 41.257 H+ + 0.081948 L-histidine + 0.0018061 Isoheptadecanoyllipoteichoic acid (n=24), linked, unsubstituted + 0.0018061 Isoheptadecanoyllipoteichoic acid (n=24), linked, N-acetyl-D-glucosamine + 0.0018061 Isoheptadecanoyllipoteichoic acid (n=24), linked, D-alanine substituted + 0.0018061 Isoheptadecanoyllipoteichoic acid (n=24), linked, glucose substituted + 0.27043 L-isoleucine + 0.0079397 potassium + 0.34746 L-leucine + 0.3237 L-lysine + 0.1135 L-methionine + 0.0079397 magnesium + 0.0079397 Mn2+ + 0.0079397 Menaquinone 8 + 0.0079397 NAD+ + 0.0079397 NADP+ + 0.0085871 phosphatidylethanolamine (dioctadecanoyl, n-C18:0) + 0.0085871 Phosphatidylethanolamine (14-methyl-hexadecanoyl, anteiso-C17) + 0.0085871 Phosphatidylethanolamine (15-methyl-hexadecanoyl, iso-C17) + 0.0085871 Phosphatidylglycerol (dioctadecanoyl, n-C18:0) + 0.0085871 Phosphatidylglycerol (14-methyl-hexadecanoyl, anteiso-C17) + 0.0085871 Phosphatidylglycerol (15-methyl-hexadecanoyl, iso-C17) + 0.17619 L-phenylalanine + 0.0079397 Protoheme + 0.16103 L-proline + Protein biosynthesis + 0.0079397 Putrescine + 0.0079397 Pyridoxal 5-phosphate + 0.0079397 Ubiquinone-8 + 0.0079397 Riboflavin + RNA transcription + 0.21675 L-serine + 0.0079397 Siroheme + 0.0079397 sulfate + 0.0079397 Spermidine + 0.0018061 Stearoyllipoteichoic acid (n=24), linked, unsubstituted + 0.0018061 Stearoyllipoteichoic acid (n=24), linked, N-acetyl-D-glucosamine + 0.0018061 Stearoyllipoteichoic acid (n=24), linked, D-alanine substituted + 0.0018061 Stearoyllipoteichoic acid (n=24), linked, glucose substituted + 0.0018061 minor teichoic acid (acetylgalactosamine glucose phosphate, n=30) + 0.0079397 5,6,7,8-Tetrahydrofolate + 0.0079397 Thiamine diphosphate + 0.18684 L-threonine + 0.054496 L-tryptophan + 0.11104 L-tyrosine + 0.0018061 Undecaprenyl diphosphate + 0.001806 UDP-D-glucuronate + 0.028225 UTP + 0.30772 L-valine + 0.0079397 Zinc => 0.0072242 Peptidoglycan polymer (n-1 subunits) + 41.257 ADP + 0.0079397 apoprotein + Produced biomass + 0.0079397 Cobinamide + 0.0079397 5,6-Dimethylbenzimidazole + 45.354 H2O + 41.2491 phosphate + 0.1849 Diphosphate | cytosol | - | - | -
FLVRx: flavin reductase (NAD) | H+ + NADH + Riboflavin => NAD+ + Reduced riboflavin | cytosol | 1.5.1.36, 1.5.1.41 | g.1107.peg.227 | -

Genes: 370551.3.peg.128, 370551.3.peg.129, 370551.3.peg.130, 370551.3.peg.131, 370551.3.peg.132, 370551.3.peg.133, 370551.3.peg.134, 370551.3.peg.135, 370551.3.peg.629, 370551.3.peg.630, 370551.3.peg.631, 370551.3.peg.632, 370551.3.peg.633, 370551.3.peg.634, 370551.3.peg.635, 370551.3.peg.636, g.1107.peg.655, g.1107.peg.227